Phospholipid metabolism in Pigmentiphaga humi

Class: Lipid metabolism. Proteins placed by automatic annotation (unreviewed entries).

Member: acyl phosphate:glycerol-3-phosphate acyltransferase (EC 2.3.1.275). Genes: plsY (PIGHUM_03335, A0A3P4B4N0)
  an acyl phosphate + sn-glycerol 3-phosphate = a 1-acyl-sn-glycero-3-phosphate + phosphate [RHEA:34075]
Member: phosphate acyltransferase (EC 2.3.1.274). Genes: plsX (PIGHUM_04209, A0A3P4B751)
  a fatty acyl-[ACP] + phosphate = an acyl phosphate + holo-[ACP] [RHEA:42292]
